Organism: Paraburkholderia acidiphila. Proteins placed by automatic annotation (unreviewed entries).

Sub-pathway: L-glutamate and succinate from L-arginine
Step 2 of 5: N-succinylarginine dihydrolase (EC 3.5.3.23). Genes: astB (FAZ97_08515, A0A7Z2G4A2)
  N(2)-succinyl-L-arginine + 2 H2O + 2 H(+) = N(2)-succinyl-L-ornithine + 2 NH4(+) + CO2 [RHEA:19533]
Step 4 of 5: succinylglutamate-semialdehyde dehydrogenase (EC 1.2.1.71). Genes: astD (FAZ97_08520, A0A7Z2G4N2)
  N-succinyl-L-glutamate 5-semialdehyde + NAD(+) + H2O = N-succinyl-L-glutamate + NADH + 2 H(+) [RHEA:10812]
Step 5 of 5: succinylglutamate desuccinylase (EC 3.5.1.96). Genes: astE (FAZ97_08510, A0A7Z2G4B6)
  N-succinyl-L-glutamate + H2O = L-glutamate + succinate [RHEA:15169]

Pathway: L-arginine degradation via AST pathway (amino-acid degradation) in Paraburkholderia acidiphila.
